Organism: Leersia perrieri

Inferred computationally, by protein orthology, from the curated rice pathway; names of forms and residue numbers follow that pathway's proteins.

Steps in order:

Step 1. Formation of Okazaki fragments
Equation: Processive complex → Processive complex:Okazaki fragment
Compartment: nucleoplasm
Enzyme or catalyst: DNA polymerase delta tetramer, DNA-directed DNA polymerase activity (EC 2.7.7.7)
Where:
  Processive complex = complex of DNA polymerase delta tetramer, RNA primer:DNA primer:origin duplex:PCNA homotrimer
  DNA polymerase delta tetramer = complex of Homologues of POLD1, LPERR03G02090, LPERR01G06240, Ghost homologue of POLD4
  Homologues of POLD1 = any of LPERR11G04730, LPERR11G04740
  RNA primer:DNA primer:origin duplex:PCNA homotrimer = complex of RNA primer:origin duplex:DNA primer, PCNA homotrimer
  RNA primer:origin duplex:DNA primer = complex of DNA primer, RNA primer:origin duplex:DNA polymerase alpha:primase complex
  RNA primer:origin duplex:DNA polymerase alpha:primase complex = complex of RNA primer, origin of replication, DNA polymerase alpha:primase
  DNA polymerase alpha:primase = complex of LPERR01G33130, LPERR12G06380, LPERR07G09480, Ghost homologue of POLA4
  PCNA homotrimer = complex of 3 LPERR02G30050
  Processive complex:Okazaki fragment = complex of Processive complex, Okazaki fragment
Follows, from another pathway: Formation of Processive complex
Followed by: step 2

Step 2. Formation of Flap intermediate
Equation: Processive complex:Okazaki fragment → Processive complex:Okazaki fragment:Flap
Compartment: nucleoplasm
Where:
  Processive complex:Okazaki fragment:Flap = complex of Processive complex:Okazaki fragment, Flap
Followed by: step 3

Step 3. Binding of RPA to the Flap
Equation: RPA-C + Processive complex:Okazaki fragment:Flap → Processive complex:Okazaki fragment:Flap:RPA heterotrimer
Compartment: nucleoplasm
Where:
  RPA-C = complex of LPERR01G09230, Ghost homologue of RPA1C, LPERR06G21410
  Processive complex:Okazaki fragment:Flap:RPA heterotrimer = complex of Processive complex:Okazaki fragment:Flap, RPA-C

Participating genes (10): LPERR01G06240, LPERR01G09230, LPERR01G33130, LPERR02G30050, LPERR03G02090, LPERR06G21410, LPERR07G09480, LPERR11G04730, LPERR11G04740, LPERR12G06380

These steps make up the pathway: Lagging strand synthesis
Plant Reactome R-LPE-9675885

Part of: DNA strand Elongation